Pdgfa
Organism: Mus musculus (translated from human by orthology)
Identifier: P20033
Protein name: Platelet-derived growth factor subunit A

Regulation collected from pathway and interaction resources:
1. Tgfb1 (Transforming growth factor beta-1 proprotein) activates Pdgfa [ACSN, Wang; PMID 11133108, 14557817, 15548370, 16474430, 16607286, 17934056, 18403754, 19010789, 19920116, 20519943, 21900405]
2. Pdgfra (Platelet-derived growth factor receptor alpha) acts on Pdgfa [CellCall, HINT, HPRD, IntAct, Lit-BM-17, PhosphoPoint, Wang; PMID 11297552, 15767546, 2544881, 7679113, 25241761]
3. Sparc (SPARC) inhibits Pdgfa [CellChatDB-cofactors, HPRD, InnateDB; PMID 1311092, 9692901]
4. Egr1 (Early growth response protein 1) activates Pdgfa [SPIKE; PMID 12384981]
5. Signalling regulators without a cited paper, each inhibits Pdgfa: Arhgap35, Rhoa [Wang]
6. Signalling regulators without a cited paper, each activates Pdgfa: Nme2, Pdgfb [Wang]
7. Egr1 (Early growth response protein 1) induces transcription of Pdgfa [DoRothEA-A, ExTRI, HOCOMOCO, HTRI, HTRIdb, NTNU.Curated, PAZAR, ReMap, DoRothEA confidence A; PMID 10364563, 10446131, 10982796, 11348873, 15297375, 16103054, 7499234, 9242190, 9321833, 9351401, 9453298, 9616225]
8. Sp1 induces transcription of Pdgfa [ExTRI, HTRI, HTRIdb, NTNU.Curated, DoRothEA confidence D; PMID 10364563, 11823426, 15297375, 22964636, 7499234, 9321833, 9351401, 9453298]
9. Wt1 represses transcription of Pdgfa [DoRothEA-A, ExTRI, HOCOMOCO, HTRI, HTRIdb, TRRUST, DoRothEA confidence A; PMID 1332065, 1429549, 15297375, 22902878, 7535092, 7845666, 7927908, 8415628]
10. Klf5 (Krueppel-like factor 5) induces transcription of Pdgfa [ExTRI, NTNU.Curated; PMID 14573617, 15098654, 15668237, 16102021, 16224062, 21953463]
11. Lrrfip1 (Leucine-rich repeat flightless-interacting protein 1) represses transcription of Pdgfa [ExTRI, NTNU.Curated; PMID 10364563, 15297375]
12. Esr2 (Estrogen receptor beta) induces transcription of Pdgfa [HTRI, HTRIdb, DoRothEA confidence D; PMID 20034404]
13. Ets1 (Protein C-ets-1) induces transcription of Pdgfa [ExTRI, NTNU.Curated; PMID 15297375]
14. Fos (Protein c-Fos) induces transcription of Pdgfa [GEREDB, KEGG; PMID 1333990]
15. Foxf2 (Forkhead box protein F2) represses transcription of Pdgfa [TRRUST, DoRothEA confidence D; PMID 19562724]
16. Foxm1 induces transcription of Pdgfa [ORegAnno, DoRothEA confidence D; PMID 25869208]
17. Foxo1 (Forkhead box protein O1) regulates transcription of Pdgfa [TRRUST; PMID 19244250]
18. Hoxb7 (Homeobox protein Hox-B7) induces transcription of Pdgfa [TRRUST, DoRothEA confidence D; PMID 21183939]
19. Nfkb1 (Nuclear factor NF-kappa-B p105 subunit) induces transcription of Pdgfa [ExTRI, GEREDB, KEGG; PMID 14573617]
20. Smad1 (SMAD family member 1) represses transcription of Pdgfa [ExTRI, NTNU.Curated; PMID 22964636]
21. Smad5 (SMAD family member 5) represses transcription of Pdgfa [NTNU.Curated; PMID 22964636]
22. Binding partners, no direction known: Pdgfa [DIP, HINT, HPRD; PMID 20534510, 10681572]